Organism: Linderina pennispora. Proteins placed by automatic annotation (unreviewed entries).

Member: 2-methoxy-6-polyprenyl-1,4-benzoquinol methylase (EC 2.1.1.201). Genes: COQ5 (DL89DRAFT_277977, A0A1Y1WAE2)
  a 2-methoxy-6-(all-trans-polyprenyl)benzene-1,4-diol + S-adenosyl-L-methionine = a 5-methoxy-2-methyl-3-(all-trans-polyprenyl)benzene-1,4-diol + S-adenosyl-L-homocysteine + H(+) [RHEA:28286]
Member: 3-demethylubiquinol 3-O-methyltransferase (EC 2.1.1.64); polyprenyldihydroxybenzoate methyltransferase (EC 2.1.1.114). Genes: COQ3 (DL89DRAFT_221119, A0A1Y1WE77)
  a 3-demethylubiquinol + S-adenosyl-L-methionine = a ubiquinol + S-adenosyl-L-homocysteine + H(+) [RHEA:44380]
  a 3-demethylubiquinone + S-adenosyl-L-methionine = a ubiquinone + S-adenosyl-L-homocysteine [RHEA:81215]
  a 3,4-dihydroxy-5-(all-trans-polyprenyl)benzoate + S-adenosyl-L-methionine = a 4-hydroxy-3-methoxy-5-(all-trans-polyprenyl)benzoate + S-adenosyl-L-homocysteine + H(+) [RHEA:44452]
Member: 4-hydroxybenzoate polyprenyltransferase (EC 2.5.1.39). Genes: DL89DRAFT_266331 (A0A1Y1WD41)
  an all-trans-polyprenyl diphosphate + 4-hydroxybenzoate = a 4-hydroxy-3-(all-trans-polyprenyl)benzoate + diphosphate [RHEA:44504]
Member: 3-demethoxyubiquinol 3-hydroxylase (EC 1.14.99.60). Genes: COQ7 (DL89DRAFT_275699, A0A1Y1W121)
  a 5-methoxy-2-methyl-3-(all-trans-polyprenyl)benzene-1,4-diol + AH2 + O2 = a 3-demethylubiquinol + A + H2O [RHEA:50908]
Member: 4-hydroxy-3-methoxy-5-polyprenylbenzoate decarboxylase (EC 4.1.1.130). Genes: COQ4 (DL89DRAFT_267888, A0A1Y1W8R5)
  a 4-hydroxy-3-methoxy-5-(all-trans-polyprenyl)benzoate + H(+) = a 2-methoxy-6-(all-trans-polyprenyl)phenol + CO2 [RHEA:81179]
Other members. Genes: DL89DRAFT_267868 (A0A1Y1W8B6)

Pathway: ubiquinone biosynthesis (cofactor biosynthesis) in Linderina pennispora.
